Disease: spermatogenic failure 1
Species: Mus musculus
Database: Rat Genome Database disease ontology annotations
Description: A spermatogenic failure that is characterized by autosomal recessive inheritance of spermatogenic failure resulting from meiotic defects.
Identifier: DOID:0070188
Synonyms: oligochiasmatic infertility; oligochiasmic infertility; oligosynaptic infertility; SPGF1
Parent terms: is a spermatogenic failure
Evidence codes: ISO sequence orthology

Genes annotated directly (3):
- Ank2 (ankyrin 2, brain): ISO from ClinVar
- Nr5a1 (nuclear receptor subfamily 5, group A, member 1): ISO from ClinVar PMID:10369247
- Sycp2 (synaptonemal complex protein 2): ISO from OMIM; ISO from ClinVar PMID:25741868
